Organism: Actinomyces bowdenii. Proteins placed by automatic annotation (unreviewed entries).

Sub-pathway: phenylpyruvate from prephenate
Step 1 of 1: prephenate dehydratase (EC 4.2.1.51). Genes: pheA (EII10_10755, A0A3P1UVG6)
  prephenate + H(+) = 3-phenylpyruvate + CO2 + H2O [RHEA:21648]

Pathway: L-phenylalanine biosynthesis (amino-acid biosynthesis) in Actinomyces bowdenii.
